# Secondary metabolism > betaines > glycinebetaine biosynthesis > choline monooxygenase

Organism: Brassica rapa
Source: MapMan bin assignment (PLAZA 5.0)

Genes assigned to this bin (1):
- BraA03t14988Z

Identifier: 9.3.1.1
Parent bin: Secondary metabolism > betaines > glycinebetaine biosynthesis
